Porphyrin metabolism - Halothiobacillus diazotrophicus
KEGG pathway haz00860
Organism: Halothiobacillus diazotrophicus (Prokaryotes > Bacteria > other Gammaproteobacteria > Halothiobacillus)
Projected from a reference pathway through KEGG orthologs, so not all of it need apply to this organism.
Class: Metabolism > Metabolism of cofactors and vitamins

[Heme biosynthesis, plants and bacteria, glutamate => heme (module M00121, complete in this genome)]
1. L-Glutamate => L-Glutamyl-tRNA(Glu). tRNA(Glu) + L-Glutamate + ATP <=> L-Glutamyl-tRNA(Glu) + Diphosphate + AMP (R05578, EC 6.1.1.17). Catalysed by glutamyl-tRNA synthetase: A9404_04530.
2. L-Glutamyl-tRNA(Glu) => (S)-4-Amino-5-oxopentanoate. L-Glutamyl-tRNA(Glu) + NADPH + H+ <=> (S)-4-Amino-5-oxopentanoate + tRNA(Glu) + NADP+ (R04109, EC 1.2.1.70). Catalysed by glutamyl-tRNA reductase: A9404_02750.
3. (S)-4-Amino-5-oxopentanoate => 5-Aminolevulinate. 5-Aminolevulinate <=> (S)-4-Amino-5-oxopentanoate (R02272, EC 5.4.3.8). Catalysed by glutamate-1-semialdehyde 2,1-aminomutase: A9404_05860, A9404_08965.
4. 5-Aminolevulinate => Porphobilinogen. 2 5-Aminolevulinate <=> Porphobilinogen + 2 H2O (R00036, EC 4.2.1.24). Catalysed by porphobilinogen synthase: A9404_04125.
5. Porphobilinogen => Hydroxymethylbilane. 4 Porphobilinogen + H2O <=> Hydroxymethylbilane + 4 Ammonia (R00084, EC 2.5.1.61). Catalysed by hydroxymethylbilane synthase: A9404_09295.
6. Hydroxymethylbilane => Uroporphyrinogen III. Hydroxymethylbilane <=> Uroporphyrinogen III + H2O (R03165, EC 4.2.1.75). Catalysed by uroporphyrinogen-III synthase: A9404_00160, A9404_09300.
7. Uroporphyrinogen III => Coproporphyrinogen III. Uroporphyrinogen III <=> Coproporphyrinogen III + 4 CO2 (R03197, EC 4.1.1.37). Catalysed by uroporphyrinogen decarboxylase: A9404_06740.
8. Coproporphyrinogen III => Protoporphyrinogen IX. Coproporphyrinogen III + Oxygen <=> Protoporphyrinogen IX + 2 CO2 + 2 H2O (R03220, EC 1.3.3.3). Catalysed by coproporphyrinogen III oxidase: A9404_10010. Alternatively: Coproporphyrinogen III + 2 S-Adenosyl-L-methionine <=> Protoporphyrinogen IX + 2 CO2 + 2 L-Methionine + 2 5'-Deoxyadenosine (R06895, EC 1.3.98.3). Catalysed by oxygen-independent coproporphyrinogen III oxidase: A9404_05075.
9. Protoporphyrinogen IX => Protoporphyrin. Protoporphyrinogen IX + 3 Oxygen <=> Protoporphyrin + 3 Hydrogen peroxide (R03222, EC 1.3.3.4). Catalysed by protoporphyrinogen/coproporphyrinogen III oxidase: A9404_12950.
10. Protoporphyrin => Heme. Protoporphyrin + Fe2+ <=> Heme + 2 H+ (R00310, EC 4.98.1.1). Catalysed by protoporphyrin/coproporphyrin ferrochelatase: A9404_09140.

[Siroheme biosynthesis, glutamyl-tRNA => siroheme (module M00846, complete in this genome)]
1. L-Glutamyl-tRNA(Glu) => (S)-4-Amino-5-oxopentanoate. Reaction R04109 (A9404_02750), as in step 2 of module M00121.
2. (S)-4-Amino-5-oxopentanoate => 5-Aminolevulinate. Reaction R02272 (A9404_05860, A9404_08965), as in step 3 of module M00121.
3. 5-Aminolevulinate => Porphobilinogen. Reaction R00036 (A9404_04125), as in step 4 of module M00121.
4. Porphobilinogen => Hydroxymethylbilane. Reaction R00084 (A9404_09295), as in step 5 of module M00121.
5. Hydroxymethylbilane => Uroporphyrinogen III. Reaction R03165 (A9404_00160, A9404_09300), as in step 6 of module M00121.
6. Uroporphyrinogen III => Precorrin 2. 2 S-Adenosyl-L-methionine + Uroporphyrinogen III <=> 2 S-Adenosyl-L-homocysteine + Precorrin 2 (R03194, EC 2.1.1.107). Catalysed by uroporphyrin-III C-methyltransferase / precorrin-2 dehydrogenase / sirohydrochlorin ferrochelatase: A9404_00165; uroporphyrin-III C-methyltransferase: A9404_09305.
7. Precorrin 2 => Sirohydrochlorin. Precorrin 2 + NAD+ <=> Sirohydrochlorin + NADH + H+ (R03947, EC 1.3.1.76). Catalysed by uroporphyrin-III C-methyltransferase / precorrin-2 dehydrogenase / sirohydrochlorin ferrochelatase: A9404_00165.
8. Sirohydrochlorin => Siroheme. Siroheme + 2 H+ <=> Fe2+ + Sirohydrochlorin (R02864, EC 4.99.1.4). Catalysed by uroporphyrin-III C-methyltransferase / precorrin-2 dehydrogenase / sirohydrochlorin ferrochelatase: A9404_00165.

[Heme biosynthesis, bacteria, glutamyl-tRNA => coproporphyrin III => heme (module M00926, partly present)]
1. L-Glutamyl-tRNA(Glu) => (S)-4-Amino-5-oxopentanoate. Reaction R04109 (A9404_02750), as in step 2 of module M00121.
2. (S)-4-Amino-5-oxopentanoate => 5-Aminolevulinate. Reaction R02272 (A9404_05860, A9404_08965), as in step 3 of module M00121.
3. 5-Aminolevulinate => Porphobilinogen. Reaction R00036 (A9404_04125), as in step 4 of module M00121.
4. Porphobilinogen => Hydroxymethylbilane. Reaction R00084 (A9404_09295), as in step 5 of module M00121.
5. Hydroxymethylbilane => Uroporphyrinogen III. Reaction R03165 (A9404_00160, A9404_09300), as in step 6 of module M00121.
6. Uroporphyrinogen III => Coproporphyrinogen III. Reaction R03197 (A9404_06740), as in step 7 of module M00121.
7. Coproporphyrinogen III => Coproporphyrin III. Coproporphyrinogen III + 3 Oxygen <=> Coproporphyrin III + 3 Hydrogen peroxide (R04178, EC 1.3.3.15). Catalysed by protoporphyrinogen/coproporphyrinogen III oxidase: A9404_12950.
8. Coproporphyrin III => Fe-coproporphyrin III. Fe-coproporphyrin III + 2 H+ <=> Coproporphyrin III + Fe2+ (R11329, EC 4.99.1.9). Catalysed by protoporphyrin/coproporphyrin ferrochelatase: A9404_09140.
9. Fe-coproporphyrin III => Heme. Reaction R11522. No gene is listed for this step.

[Further reactions]
* Cob(II)yrinate a,c diamide => Adenosyl cobyrinate a,c diamide. 2 ATP + 2 Cob(II)yrinate a,c diamide + [Reduced NADPH---hemoprotein reductase] <=> 2 Triphosphate + 2 Adenosyl cobyrinate a,c diamide + [Oxidized NADPH---hemoprotein reductase] (R12184, EC 2.5.1.17). Catalysed by cob(I)alamin adenosyltransferase: A9404_02905.
* N1-(5-Phospho-alpha-D-ribosyl)-5,6-dimethylbenzimidazole => alpha-Ribazole. N1-(5-Phospho-alpha-D-ribosyl)-5,6-dimethylbenzimidazole + H2O <=> alpha-Ribazole + Orthophosphate (R04594, EC 3.1.3.73). Catalysed by alpha-ribazole phosphatase: A9404_11450.
* Cob(I)yrinate a,c diamide => Adenosyl cobyrinate a,c diamide. Cob(I)yrinate a,c diamide + ATP <=> Adenosyl cobyrinate a,c diamide + Triphosphate (R05220, EC 2.5.1.17). Catalysed by cob(I)alamin adenosyltransferase: A9404_02905.
* Uroporphyrinogen I => Coproporphyrinogen I. Uroporphyrinogen I <=> Coproporphyrinogen I + 4 CO2 (R04972, EC 4.1.1.37). Catalysed by uroporphyrinogen decarboxylase: A9404_06740.
* Fe2+ => Fe3+. Oxygen + 4 Fe2+ + 4 H+ <=> 4 Fe3+ + 2 H2O (R00078, EC 1.16.3.1). Catalysed by bacterioferritin: A9404_06320.
* Heme => Heme O. Heme + H2O + trans,trans-Farnesyl diphosphate <=> Heme O + Diphosphate (R07411, EC 2.5.1.141). Catalysed by heme o synthase: A9404_11365, A9404_11795.
* Heme O => Heme A. Heme O + H2O + 2 Acceptor <=> Heme A + 2 Reduced acceptor (R07412, EC 1.17.99.9). Catalysed by heme a synthase: A9404_11345.
* Heme => Biliverdin-IX-delta + Fe2+. Heme + 3 Reduced acceptor + 3 Oxygen <=> Biliverdin-IX-delta + CO + Fe2+ + 3 Acceptor + 3 H2O (R11816, EC 1.14.99.58). Catalysed by heme oxygenase (biliverdin-IX-beta and delta-forming): A9404_03240.
* Heme => Biliverdin-IX-beta + Fe2+. Heme + 3 Reduced acceptor + 3 Oxygen <=> Biliverdin-IX-beta + CO + Fe2+ + 3 Acceptor + 3 H2O (R11817, EC 1.14.99.58). Catalysed by heme oxygenase (biliverdin-IX-beta and delta-forming): A9404_03240.
* Cob(I)alamin => Cobamide coenzyme. ATP + Cob(I)alamin <=> Triphosphate + Cobamide coenzyme (R01492, EC 2.5.1.17). Catalysed by cob(I)alamin adenosyltransferase: A9404_02905.
* Cobinamide => Adenosyl cobinamide. ATP + Cobinamide <=> Triphosphate + Adenosyl cobinamide (R07268, EC 2.5.1.17). Catalysed by cob(I)alamin adenosyltransferase: A9404_02905.

[Modules complete in this genome]
* Heme biosynthesis, plants and bacteria, glutamate => heme (M00121)
* Siroheme biosynthesis, glutamyl-tRNA => siroheme (M00846)
